Organism: Ramlibacter pinisoli. Proteins placed by automatic annotation (unreviewed entries).

Sub-pathway: L-histidine from 5-phospho-alpha-D-ribose 1-diphosphate
Step 1 of 9: ATP phosphoribosyltransferase (EC 2.4.2.17). Genes: hisG (GON04_23800, A0A6N8J2H8)
  1-(5-phospho-beta-D-ribosyl)-ATP + diphosphate = 5-phospho-alpha-D-ribose 1-diphosphate + ATP [RHEA:18473]
Step 2 of 9: phosphoribosyl-ATP diphosphatase (EC 3.6.1.31). Genes: hisE (GON04_23760, A0A6N8J0Z9)
  1-(5-phospho-beta-D-ribosyl)-ATP + H2O = 1-(5-phospho-beta-D-ribosyl)-5'-AMP + diphosphate + H(+) [RHEA:22828]
Step 3 of 9: phosphoribosyl-AMP cyclohydrolase (EC 3.5.4.19); phosphoribosyl-ATP diphosphatase (EC 3.6.1.31). Genes: hisI (GON04_23765, A0A6N8J2L8)
  1-(5-phospho-beta-D-ribosyl)-5'-AMP + H2O = 1-(5-phospho-beta-D-ribosyl)-5-[(5-phospho-beta-D-ribosylamino)methylideneamino]imidazole-4-carboxamide [RHEA:20049]
  1-(5-phospho-beta-D-ribosyl)-ATP + H2O = 1-(5-phospho-beta-D-ribosyl)-5'-AMP + diphosphate + H(+) [RHEA:22828]
Step 4 of 9: 1-(5-phosphoribosyl)-5-[(5-phosphoribosylamino)methylideneamino]imidazole-4-carboxamide isomerase (EC 5.3.1.16). Genes: hisA (GON04_23775, A0A6N8J0Y5)
  1-(5-phospho-beta-D-ribosyl)-5-[(5-phospho-beta-D-ribosylamino)methylideneamino]imidazole-4-carboxamide = 5-[(5-phospho-1-deoxy-D-ribulos-1-ylimino)methylamino]-1-(5-phospho-beta-D-ribosyl)imidazole-4-carboxamide [RHEA:15469]
Step 5 of 9: imidazole glycerol-phosphate synthase (EC 4.3.2.10). Genes: hisF (GON04_06635, A0A6N8ITA2), hisF (GON04_23770, A0A6N8IZS9)
  5-[(5-phospho-1-deoxy-D-ribulos-1-ylimino)methylamino]-1-(5-phospho-beta-D-ribosyl)imidazole-4-carboxamide + L-glutamine = D-erythro-1-(imidazol-4-yl)glycerol 3-phosphate + 5-amino-1-(5-phospho-beta-D-ribosyl)imidazole-4-carboxamide + L-glutamate + H(+) [RHEA:24793]
Step 5 of 9: imidazole glycerol-phosphate synthase (EC 4.3.2.10); glutaminase (EC 3.5.1.2). Genes: hisH (GON04_06630, A0A6N8IQW9), hisH (GON04_23780, A0A6N8J2Q7)
  5-[(5-phospho-1-deoxy-D-ribulos-1-ylimino)methylamino]-1-(5-phospho-beta-D-ribosyl)imidazole-4-carboxamide + L-glutamine = D-erythro-1-(imidazol-4-yl)glycerol 3-phosphate + 5-amino-1-(5-phospho-beta-D-ribosyl)imidazole-4-carboxamide + L-glutamate + H(+) [RHEA:24793]
  L-glutamine + H2O = L-glutamate + NH4(+) [RHEA:15889]
Step 6 of 9: imidazoleglycerol-phosphate dehydratase (EC 4.2.1.19). Genes: hisB (GON04_23785, A0A6N8J067)
  D-erythro-1-(imidazol-4-yl)glycerol 3-phosphate = 3-(imidazol-4-yl)-2-oxopropyl phosphate + H2O [RHEA:11040]
Step 7 of 9: histidinol-phosphate transaminase (EC 2.6.1.9). Genes: hisC (GON04_07310, A0A6N8IQX1), hisC (GON04_23790, A0A6N8J0E1)
  L-histidinol phosphate + 2-oxoglutarate = 3-(imidazol-4-yl)-2-oxopropyl phosphate + L-glutamate [RHEA:23744]
Step 9 of 9: histidinol dehydrogenase (EC 1.1.1.23). Genes: hisD (GON04_23795, A0A6N8IZN1)
  L-histidinol + 2 NAD(+) + H2O = L-histidine + 2 NADH + 3 H(+) [RHEA:20641]

Not placed at a step:
Other members. Genes: hisZ (GON04_01740, A0A6N8INL7)

Pathway: L-histidine biosynthesis (amino-acid biosynthesis) in Ramlibacter pinisoli.
